# Il2
Organism: Rattus norvegicus (translated from human by orthology)
Identifier: P17108
Protein name: Interleukin-2

Regulation collected from pathway and interaction resources:
Il2ra (Interleukin-2 receptor subunit alpha) inhibits Il2 [CellCall, DIP, HINT, HPMR, HPRD, InnateDB, IntAct, NetPath, SPIKE, Wang; PMID 17032757, 12649439, 15178252, 15933202, 16293754, 16477002, 1940342, 1993646, 3095922, 35631447, 36459543, 6815536, 8580082, 8894436, 8960125, 15265897, 3116143, 8260650]
Il2rb inhibits Il2 [CellCall, DIP, HINT, HPMR, HPRD, InnateDB, IntAct, NetPath, SPIKE, Wang; PMID 22446627, 8006584, 11035066, 15178252, 16293754, 16477002, 1940342, 28405498, 3095922, 3098894, 8049354, 15265897, 15933202, 8568232, 3116143, 8260650]
Il2rg inhibits Il2 [CellCall, DIP, HINT, HPMR, HPRD, InnateDB, NetPath, SPIKE, Wang; PMID 8006584, 11418623, 16293754, 16477002, 22446627, 28405498, 7681595, 15265897, 15933202, 10662798, 8049354, 8568232, 8260650, 1631559]
Nfatc1 inhibits Il2 [ACSN, Wang; PMID 16406523, 17928811, 19218564, 20452955]
A0A8I5ZN08 activates Il2 [HPRD, Wang; PMID 3262520]
A0A8I6A4N8 activates Il2 [HPRD, Wang; PMID 3262520]
A0A8I6AEQ7 activates Il2 [HPRD, Wang; PMID 3262520]
A0A8I6ANZ6 activates Il2 [HPRD, Wang; PMID 3262520]
A6KRA3 activates Il2 [HPRD, Wang; PMID 3262520]
Creb1 (Cyclic AMP-responsive element-binding protein 1) activates Il2 [SPIKE; PMID 21084670]
Foxp1 (Forkhead box protein P1) acts on Il2 [SPIKE; PMID 12692134]
Ifna1 activates Il2 [HPRD, Wang; PMID 3262520]
Ifna4l1 activates Il2 [HPRD, Wang; PMID 3262520]
LOC120103158 activates Il2 [HPRD, Wang; PMID 3262520]
LOC120103159 activates Il2 [HPRD, Wang; PMID 3262520]
LOC120103164 activates Il2 [HPRD, Wang; PMID 3262520]
Signalling regulators without a cited paper, each activates Il2: A0A0G2K4S5, A0A8I5Y6P1, A0A8I5ZWH2, A0A8I6A5V4, A0A8J8XB15, A0A8J8YPS9, A6HQE4, A6IUW5, A6JA30, Alpk1, B2m, Cd247, Cd3d, Cd3e, Cd3g, Cd8a, Cd8b, Cela1, Csf1, Ctla4, E9PTZ9, F1LQF2, Fos, Fosl1, Hmga1, Ikbkg, Il15, Il1a, Il5, Il6, Jun, Lbr, Lcp2, Mmp2, Ptma, RT1-A2, RT1-CE11, Raf1, Socs2 [Wang]; Atf2, Nfkb1 [Cui2007, Wang]
Signalling regulators without a cited paper, each activates (majority of sources) or inhibits Il2: A0A8I6ADL6, D4A5V8 [Cui2007, Wang]
Signalling regulators without a cited paper, each inhibits Il2: A0A8I6AM23, A6HIT8, A6HL40, A6I997, A6JGS6, A6JXQ0, A6K4I9, A6KR24, Batf3, Bcl6, Cd40, Cd40lg, Cish, Crem, Csf2, Egr2, Egr3, F7FAC1, Foxp3, Il27ra, Il4, Il6st, Itgal, Jak2, Jak3, Lck, Map3k7, Nfatc3, Nr3c1, Prkd2, Rac2, Rhoa, Rnf128, Tyk2 [Wang]
Jun (Transcription factor Jun) activates (majority of sources) or inhibits Il2 [CytReg, DoRothEA-A, ExTRI, HTRI, HTRIdb, IntAct, KEGG, NTNU.Curated, RegNetwork, TFactS, TRED, TRRD, TRRUST, DoRothEA confidence A; PMID 10320367, 10700231, 10878360, 12370343, 12884855, 16116194, 17097050, 1737937, 1740667, 19181930, 20557936, 21832163, 7565732, 7642615, 7739550, 7989759, 8051409, 8114694, 8397339, 8436291, 8468462, 8473495, 8660843, 8683110, 9233628, 9541574, 9590239, 9605137, 9774418]
Fos (Protein c-Fos) induces transcription of Il2 [CytReg, ExTRI, GEREDB, IntAct, KEGG, RegNetwork, TRED, DoRothEA confidence A; PMID 10601992, 11260070, 11262396, 11385624, 11685114, 12432566, 1305903, 15170389, 1737937, 18725523, 1916630, 19181930, 20557936, 20680391, 22474330, 2518655, 7565732, 7739550, 7989759, 8114694, 8397339, 8468462, 8473495, 8660843, 8893011, 9233628, 9590239, 9605137]
Rel induces transcription of Il2 [CytReg, ExTRI, RegNetwork, TRED, TRRUST, DoRothEA confidence A; PMID 11254713, 11313336, 11917142, 12646638, 15079071, 16585559, 17182554, 17641034, 21371435, 21832163, 21890374, 22860011, 24853588, 27898347, 7623820, 7744006, 7969133, 7982907, 8152309, 8383323, 8670878, 8814256, 8920856, 8934574, 8977179, 9233628, 9547358, 9605137]
Rela induces transcription of Il2 [CytReg, ExTRI, IntAct, KEGG, RegNetwork, TRED, TRRUST, DoRothEA confidence A; PMID 11035116, 11145913, 12027419, 15477007, 15585831, 15710339, 1604322, 16275766, 17179947, 18045535, 18207244, 19968887, 21832163, 22427656, 23578476, 28199730, 7623820, 7730629, 8383323, 8814256, 8934574, 8977179, 9111330, 9135552, 9233628, 9417120, 9605137, 9737979]
Nfkb1 induces transcription of Il2 [CytReg, DoRothEA-A, ExTRI, KEGG, PAZAR, RegNetwork, TFactS, TRED, TRRUST, DoRothEA confidence A; PMID 11035116, 11145913, 12027419, 15079071, 15477007, 1604322, 1707162, 17491020, 17641034, 1777483, 18207244, 19968887, 2848811, 7623820, 7730629, 7744006, 7957556, 8254209, 8383323, 8814256, 8834450, 8977179, 9111330, 9135552, 9233628, 9737979]
A6JXQ0 induces transcription of Il2 [CytReg, ExTRI, GEREDB, IntAct, KEGG, PAZAR, DoRothEA confidence A; PMID 11956291, 12560487, 15180435, 16873067, 1712901, 17237447, 17513763, 18097033, 20557936, 21458306, 21799768, 21832163, 24561192, 7565732, 7706710, 7982959, 8014029, 8098881, 8397339, 8441422, 8576111, 8577772, 8631809, 8668213, 9047239]
Foxp3 represses transcription of Il2 [CytReg, ExTRI, IntAct, NTNU.Curated, TRRUST, DoRothEA confidence A; PMID 11483607, 16873067, 17028180, 17416586, 17430097, 17586580, 17632414, 17922010, 18324310, 18759924, 18779564, 19172156, 19564342, 20429413, 21458306, 21654845, 21955384, 22579476, 22806628, 23275607, 23954131, 25567984]
Nfatc1 induces transcription of Il2 [CytReg, DoRothEA-A, ExTRI, GEREDB, IntAct, KEGG, NTNU.Curated, PAZAR, SIGNOR, TFactS, TRRUST, DoRothEA confidence A; PMID 10656874, 12560487, 15005855, 15347678, 16498406, 17179947, 17513763, 18097033, 18769450, 19181930, 19564342, 20557936, 21832163, 23924068, 7730629, 7739550, 8202141, 8543769, 8631809, 8660843, 9756940, 10022916]
Pou2f1 induces transcription of Il2 [CytReg, DoRothEA-A, ExTRI, NTNU.Curated, PAZAR, RegNetwork, TRED, TRRUST, DoRothEA confidence A; PMID 11781715, 16498406, 1701825, 1707162, 17548609, 21051540, 2204815, 2848811, 7989759, 8436291, 8473495, 8660843, 8977179, 9047239, 9135552]
Crem activates (majority of sources) or inhibits Il2 [CytReg, DoRothEA-A, ExTRI, HTRI, HTRIdb, IntAct, SIGNOR, TRRUST, DoRothEA confidence A; PMID 10586058, 11238674, 12370343, 12626549, 15322221, 15841182, 17056544, 17237447, 21976679, 22942433, 23019580, 23124208, 8622971, 9545284]
A6HJ62 induces transcription of Il2 [ExTRI, KEGG, KEGG-MEDICUS; PMID 10022878, 11435608, 17182565, 17911616, 22854263, 24550509, 24587342, 7479881, 8683106, 8943338, 9121484, 9817603]
Creb1 (Cyclic AMP-responsive element-binding protein 1) induces transcription of Il2 [CytReg, ExTRI, NTNU.Curated, RegNetwork, TFactS, TRED, TRRD, TRRUST, DoRothEA confidence A; PMID 11238674, 11313407, 12370343, 12432566, 12626549, 15993752, 17548609, 8670878, 8814256]
Egr1 induces transcription of Il2 [CytReg, ExTRI, NTNU.Curated, PAZAR, RegNetwork, TFactS, TRED, TRRUST, DoRothEA confidence A; PMID 10656874, 12560487, 17142725, 19915002, 20680391, 7673240, 8773576, 9756940]
Nfatc3 (Nuclear factor of activated T-cells, cytoplasmic 3) induces transcription of Il2 [CytReg, ExTRI; PMID 17513763, 21642596, 7730629, 7739550, 8543769, 9017603]
Ikzf1 represses transcription of Il2 [CytReg, ExTRI, NTNU.Curated; PMID 17148585, 18025173, 19828627, 22684523, 24328678]
Myc (Myc proto-oncogene protein) induces transcription of Il2 [DoRothEA-A, ExTRI, HTRI, HTRIdb, RegNetwork, TRED, DoRothEA confidence A; PMID 10702306, 12695333, 1349016, 8962093, 9417120]
Sp1 (Transcription factor Sp1) induces transcription of Il2 [CytReg, ExTRI, RegNetwork, TRED, TRRUST, DoRothEA confidence A; PMID 10656874, 12560487, 8814256, 9175624, 9756940]
A6KC47 activates (majority of sources) or inhibits Il2 [CytReg, ExTRI, TRRUST, DoRothEA confidence D; PMID 22529297, 7565732, 9551973, 9553089]
Hmga1 (High mobility group protein HMG-I/HMG-Y) induces transcription of Il2 [CytReg, ExTRI; PMID 10706706, 10848593, 8896456, 8934574]
Runx1 induces transcription of Il2 [CytReg, ExTRI, GEREDB, IntAct, Pavlidis2021, TRRUST, DoRothEA confidence A; PMID 17377532, 17466384, 21292764, 22253733]
Tp53 (Cellular tumor antigen p53) represses transcription of Il2 [ExTRI, GEREDB, NTNU.Curated, RegNetwork, TRED, DoRothEA confidence D; PMID 10479400, 11129286, 12471108, 8877730]
A6HIJ2 represses transcription of Il2 [ExTRI, SIGNOR; PMID 10761931, 16275766, 24006458]
Ets1 activates (majority of sources) or inhibits Il2 [CytReg, ExTRI, NTNU.Curated, RegNetwork, TRED, TRRUST, DoRothEA confidence A; PMID 24019486, 7876544, 9780181]
Jund (Transcription factor JunD) induces transcription of Il2 [CytReg, ExTRI; PMID 11685114, 1737937, 7989759]
Zeb1 (Zinc finger E-box-binding homeobox 1) represses transcription of Il2 [CytReg, ExTRI, NTNU.Curated; PMID 11893416, 19181930, 9574548]
A0A0G2JXN7 induces transcription of Il2 [CytReg, ExTRI; PMID 12374808, 21890374]
A6HIT0 induces transcription of Il2 [CytReg, ExTRI, NTNU.Curated; PMID 20676092, 22751139]
Fosb (Protein FosB) induces transcription of Il2 [CytReg, ExTRI, NTNU.Curated; PMID 7989759, 9171236]
Fosl1 (Fos-related antigen 1) represses transcription of Il2 [ExTRI, NTNU.Curated; PMID 11385624, 1737937]
Foxk2 induces transcription of Il2 [ExTRI, GOA, NTNU.Curated, TRRUST, DoRothEA confidence D; PMID 16624804, 9065434]
Nfam1 regulates transcription of Il2 [PAZAR; PMID 1707162, 2848811]
Nr3c1 represses transcription of Il2 [ExTRI, GEREDB, NTNU.Curated; PMID 2159467, 9510064]
Rorc represses transcription of Il2 [ExTRI, GEREDB, NTNU.Curated; PMID 10820242, 11550795]
Tcf7 induces transcription of Il2 [CytReg, ExTRI, NTNU.Curated; PMID 2088505, 23954131]
A0A8I6APV5 induces transcription of Il2 [CytReg, ExTRI; PMID 23275607]
A6HI38 represses transcription of Il2 [TRRUST; PMID 11694881]
A6IAS8 induces transcription of Il2 [CytReg, RegNetwork, TRED, DoRothEA confidence D; PMID 12560487]
A6J9I7 represses transcription of Il2 [TRRUST; PMID 15634918]
Bach2 induces transcription of Il2 [CytReg, ExTRI, IntAct, NTNU.Curated, TRRUST, DoRothEA confidence A; PMID 18769450]
Ets2 represses transcription of Il2 [ExTRI, NTNU.Curated, RegNetwork, TRED, DoRothEA confidence D; PMID 14735145]
Fosl2 induces transcription of Il2 [CytReg; PMID 21832163]
Foxp1 (Forkhead box protein P1) induces transcription of Il2 [DoRothEA-A, JASPAR, PAZAR, TFe, DoRothEA confidence A; PMID 12692134]
Hdac1 (Histone deacetylase 1) represses transcription of Il2 [TRRUST; PMID 17056544]
Ilf2 regulates transcription of Il2 [TRRUST; PMID 9065434]
Ilf3 induces transcription of Il2 [TRRUST; PMID 18097023]
Kat5 induces transcription of Il2 [TRRUST; PMID 11145913]
Klf2 (Krueppel-like factor 2) induces transcription of Il2 [CytReg, ExTRI, TRRUST, DoRothEA confidence D; PMID 16116194]
Nr2f6 induces transcription of Il2 [CytReg, ExTRI; PMID 18701084]
Nr4a1 (Nuclear receptor subfamily 4 group A member 1) induces transcription of Il2 [ExTRI, NTNU.Curated; PMID 15466594]
Ppara (Peroxisome proliferator-activated receptor alpha) induces transcription of Il2 [ExTRI, NTNU.Curated; PMID 12296295]
Rxra induces transcription of Il2 [CytReg; PMID 7565732]
Satb1 induces transcription of Il2 [CytReg, ExTRI, TRRUST, DoRothEA confidence D; PMID 15713622]
Smad2 (SMAD family member 2) induces transcription of Il2 [CytReg, ExTRI, NTNU.Curated; PMID 21862595]
Smad3 (SMAD family member 3) induces transcription of Il2 [CytReg, ExTRI, NTNU.Curated; PMID 21862595]
Stat5b induces transcription of Il2 [ExTRI, KEGG-MEDICUS; PMID 10022878]
Binding partners, no direction known: F7FAC1 [KEGG]; Gata3 [KEGG]; Il2 [HINT, HPRD, NetPath; PMID 12582206, 14664558, 17032757, 17832837, 22446627, 29942088, 33796411, 35294290, 3116143, 8049354, 8260650]; Kitlg [KEGG]